MapMan bin: Photosynthesis > calvin cycle > ribulose-1,5-bisphosphat carboxylase/oxygenase (RuBisCo) activity > RuBisCo regulation > carboxy-D-arabinitol-1-phosphatase (CA1PP)
Species: Triticum dicoccoides
Database: MapMan bin assignment (PLAZA 5.0)
Identifier: 1.2.1.3.4
Parent bin: Photosynthesis > calvin cycle > ribulose-1,5-bisphosphat carboxylase/oxygenase (RuBisCo) activity > RuBisCo regulation

Genes assigned to this bin (1):
- TRIDC4AG029540
